A KEGG organism pathway
Organism: Agarivorans sediminis (Prokaryotes > Bacteria > other Gammaproteobacteria > Agarivorans)
The steps and any description are KEGG's general ones. This genome's genes are matched to them by orthology.

Reaction sequence 1 (genes listed for only part of it):
1. GTP => Formamidopyrimidine nucleoside triphosphate. GTP + H2O <=> Formamidopyrimidine nucleoside triphosphate (R00428, EC 3.5.4.16). Catalysed by GTP cyclohydrolase IA: folE (M0C34_00655); GTP cyclohydrolase IB: folE2 (M0C34_03055).
2. Formamidopyrimidine nucleoside triphosphate => 2,5-Diaminopyrimidine nucleoside triphosphate. Formamidopyrimidine nucleoside triphosphate + H2O <=> 2,5-Diaminopyrimidine nucleoside triphosphate + Formate (R05046, EC 3.5.4.16). Catalysed by GTP cyclohydrolase IA: folE; GTP cyclohydrolase IB: folE2.
3. 2,5-Diaminopyrimidine nucleoside triphosphate <=> 2,5-Diamino-6-(5'-triphosphoryl-3',4'-trihydroxy-2'-oxopentyl)-amino-4-oxopyrimidine (R05048, EC 3.5.4.16). Catalysed by GTP cyclohydrolase IA: folE; GTP cyclohydrolase IB: folE2.
4. 2,5-Diamino-6-(5'-triphosphoryl-3',4'-trihydroxy-2'-oxopentyl)-amino-4-oxopyrimidine => 7,8-Dihydroneopterin 3'-triphosphate. 7,8-Dihydroneopterin 3'-triphosphate + H2O <=> 2,5-Diamino-6-(5'-triphosphoryl-3',4'-trihydroxy-2'-oxopentyl)-amino-4-oxopyrimidine (R04639, EC 3.5.4.16). Catalysed by GTP cyclohydrolase IA: folE; GTP cyclohydrolase IB: folE2.
5. 7,8-Dihydroneopterin 3'-triphosphate => Dihydroneopterin phosphate. 7,8-Dihydroneopterin 3'-triphosphate + H2O <=> Dihydroneopterin phosphate + Diphosphate (R04638, EC 3.6.1.67). Catalysed by dihydroneopterin triphosphate diphosphatase: M0C34_10470.
6. Dihydroneopterin phosphate => 7,8-Dihydroneopterin. Reaction R04621. No gene is listed for this step.
* Alternative to steps 5-6: 7,8-Dihydroneopterin 3'-triphosphate => 7,8-Dihydroneopterin. 7,8-Dihydroneopterin 3'-triphosphate + 3 H2O <=> 7,8-Dihydroneopterin + 3 Orthophosphate (R04620, EC 3.1.3.1). Catalysed by alkaline phosphatase: M0C34_14580, M0C34_14585.
7. 7,8-Dihydroneopterin => 6-(Hydroxymethyl)-7,8-dihydropterin. 7,8-Dihydroneopterin <=> Glycolaldehyde + 6-(Hydroxymethyl)-7,8-dihydropterin (R03504, EC 4.1.2.25). Catalysed by 7,8-dihydroneopterin aldolase/epimerase/oxygenase: folB (M0C34_03600).
8. 6-(Hydroxymethyl)-7,8-dihydropterin => 6-Hydroxymethyl-7,8-dihydropterin diphosphate. ATP + 6-(Hydroxymethyl)-7,8-dihydropterin <=> AMP + 6-Hydroxymethyl-7,8-dihydropterin diphosphate (R03503, EC 2.7.6.3). Catalysed by 2-amino-4-hydroxy-6-hydroxymethyldihydropteridine diphosphokinase: folK (M0C34_02895), folK (M0C34_03605), M0C34_06240.
9. From the product of step 7: 6-(Hydroxymethyl)-7,8-dihydropterin => Dihydropteroate. 6-(Hydroxymethyl)-7,8-dihydropterin + 4-Aminobenzoate <=> Dihydropteroate + H2O (R03066, EC 2.5.1.15). Catalysed by dihydropteroate synthase: folP (M0C34_05780).
10. From the product of step 8: 6-Hydroxymethyl-7,8-dihydropterin diphosphate => Dihydropteroate. 6-Hydroxymethyl-7,8-dihydropterin diphosphate + 4-Aminobenzoate <=> Diphosphate + Dihydropteroate (R03067, EC 2.5.1.15). Catalysed by dihydropteroate synthase: folP.
11. Dihydropteroate => Dihydrofolate. ATP + Dihydropteroate + L-Glutamate <=> ADP + Orthophosphate + Dihydrofolate (R02237, EC 6.3.2.12, 6.3.2.17). Catalysed by dihydrofolate synthase / folylpolyglutamate synthase: folC (M0C34_12030).
12. Dihydrofolate <=> Tetrahydrofolate. Tetrahydrofolate + NAD+ <=> Dihydrofolate + NADH + H+ (R00936, EC 1.5.1.3). Catalysed by dihydrofolate reductase: folA (M0C34_17655); dihydromonapterin reductase / dihydrofolate reductase: folM (M0C34_00650), M0C34_06235. Alternatively: Tetrahydrofolate + NADP+ <=> Dihydrofolate + NADPH + H+ (R00939, EC 1.5.1.3). Catalysed by dihydrofolate reductase: folA; dihydromonapterin reductase / dihydrofolate reductase: folM, M0C34_06235.

Reaction sequence 2:
1. GTP => (8S)-3',8-Cyclo-7,8-dihydroguanosine 5'-triphosphate. GTP + S-Adenosyl-L-methionine + Reduced acceptor <=> (8S)-3',8-Cyclo-7,8-dihydroguanosine 5'-triphosphate + 5'-Deoxyadenosine + L-Methionine + Acceptor (R09394, EC 4.1.99.22). Catalysed by GTP 3',8-cyclase: moaA (M0C34_09135).
2. (8S)-3',8-Cyclo-7,8-dihydroguanosine 5'-triphosphate => Precursor Z. (8S)-3',8-Cyclo-7,8-dihydroguanosine 5'-triphosphate + H2O <=> Precursor Z + Diphosphate (R11372, EC 4.6.1.17). Catalysed by cyclic pyranopterin monophosphate synthase: moaC (M0C34_09180).
3. Precursor Z => Molybdopterin. Precursor Z + 2 Thiocarboxy-[sulfur-carrier protein] <=> Molybdopterin + 2 Sulfur-carrier protein (R09395, EC 2.8.1.12). Catalysed by molybdopterin synthase catalytic subunit: moaE (M0C34_09190).
4. Molybdopterin => Adenylated molybdopterin. ATP + Molybdopterin <=> Diphosphate + Adenylated molybdopterin (R09726, EC 2.7.7.75). Catalysed by molybdopterin adenylyltransferase: moaB (M0C34_09175).
5. Adenylated molybdopterin => Molybdoenzyme molybdenum cofactor. Adenylated molybdopterin + Molybdate <=> Molybdoenzyme molybdenum cofactor + AMP + H2O (R09735, EC 2.10.1.1). Catalysed by molybdopterin molybdotransferase: moeA (M0C34_09210).

Reaction sequence 3 (genes listed for only part of it):
1. GTP => Formamidopyrimidine nucleoside triphosphate. Reaction R00428 (folE, folE2), as in step 1 of reaction sequence 1.
2. Formamidopyrimidine nucleoside triphosphate => 2,5-Diaminopyrimidine nucleoside triphosphate. Reaction R05046 (folE, folE2), as in step 2 of reaction sequence 1.
3. 2,5-Diaminopyrimidine nucleoside triphosphate => 2,5-Diamino-6-(5'-triphosphoryl-3',4'-trihydroxy-2'-oxopentyl)-amino-4-oxopyrimidine. Reaction R05048 (folE, folE2), as in step 3 of reaction sequence 1.
4. 2,5-Diamino-6-(5'-triphosphoryl-3',4'-trihydroxy-2'-oxopentyl)-amino-4-oxopyrimidine => 7,8-Dihydroneopterin 3'-triphosphate. Reaction R04639 (folE, folE2), as in step 4 of reaction sequence 1.
5. 7,8-Dihydroneopterin 3'-triphosphate => 6-Carboxy-5,6,7,8-tetrahydropterin. Reaction R09959. No gene is listed for this step.
6. 6-Carboxy-5,6,7,8-tetrahydropterin => 7-Carboxy-7-carbaguanine. Reaction R10002. No gene is listed for this step.
7. 7-Carboxy-7-carbaguanine => 7-Cyano-7-carbaguanine. 2 ATP + Ammonia + 7-Carboxy-7-carbaguanine <=> 2 AMP + 2 Diphosphate + 7-Cyano-7-carbaguanine (R09978, EC 6.3.4.20). Catalysed by 7-cyano-7-deazaguanine synthase: queC (M0C34_07995).
8. 7-Cyano-7-carbaguanine => 7-Aminomethyl-7-carbaguanine. 7-Aminomethyl-7-carbaguanine + 2 NADP+ <=> 7-Cyano-7-carbaguanine + 2 NADPH + 2 H+ (R07605, EC 1.7.1.13). Catalysed by 7-cyano-7-deazaguanine reductase: queF (M0C34_13035).

Further reactions:
* GTP => 2,5-Diamino-6-(5-phospho-D-ribosylamino)pyrimidin-4(3H)-one. GTP + 4 H2O <=> Formate + 2,5-Diamino-6-(5-phospho-D-ribosylamino)pyrimidin-4(3H)-one + 2 Orthophosphate (R00425, EC 3.5.4.25). Catalysed by GTP cyclohydrolase II: M0C34_15900; 3,4-dihydroxy 2-butanone 4-phosphate synthase / GTP cyclohydrolase II: ribBA (M0C34_15160).
* 7,8-Dihydroneopterin 3'-triphosphate <=> 7,8-Dihydromonapterin 3'-triphosphate (R11082, EC 5.1.99.7). Catalysed by D-erythro-7,8-dihydroneopterin triphosphate epimerase: folX (M0C34_00645).
* 7,8-Dihydroneopterin => 7,8-Dihydroxanthopterin. 7,8-Dihydroneopterin + Oxygen <=> 7,8-Dihydroxanthopterin + Formate + Glycolaldehyde (R11037, EC 1.13.11.81). Catalysed by 7,8-dihydroneopterin aldolase/epimerase/oxygenase: folB.
* 7,8-Dihydroneopterin <=> 7,8-Dihydromonapterin (R11073, EC 5.1.99.8). Catalysed by 7,8-dihydroneopterin aldolase/epimerase/oxygenase: folB.
* 7,8-Dihydromonapterin => 5,6,7,8-Tetrahydromonapterin. 5,6,7,8-Tetrahydromonapterin + NADP+ <=> 7,8-Dihydromonapterin + NADPH + H+ (R11019, EC 1.5.1.50). Catalysed by dihydromonapterin reductase / dihydrofolate reductase: folM, M0C34_06235.
* Dihydrofolate <=> Folate. Dihydrofolate + NAD+ <=> Folate + NADH + H+ (R02235, EC 1.5.1.3). Catalysed by dihydrofolate reductase: folA.
* Folate => Tetrahydrofolate. Tetrahydrofolate + 2 NAD+ <=> Folate + 2 NADH + 2 H+ (R00937, EC 1.5.1.3). Catalysed by dihydrofolate reductase: folA.
* Tetrahydrofolate <=> THF-L-glutamate. ATP + Tetrahydrofolate + L-Glutamate <=> ADP + Orthophosphate + THF-L-glutamate (R00942, EC 6.3.2.17). Catalysed by dihydrofolate synthase / folylpolyglutamate synthase: folC.
* Folate => Tetrahydrofolate. Tetrahydrofolate + 2 NADP+ <=> Folate + 2 NADPH + 2 H+ (R00940, EC 1.5.1.3). Catalysed by dihydrofolate reductase: folA.
* Dihydrofolate <=> Folate. Dihydrofolate + NADP+ <=> Folate + NADPH + H+ (R02236, EC 1.5.1.3). Catalysed by dihydrofolate reductase: folA.
* 4a-Hydroxytetrahydrobiopterin => Dihydrobiopterin. 4a-Hydroxytetrahydrobiopterin <=> Dihydrobiopterin + H2O (R04734, EC 4.2.1.96). Catalysed by 4a-hydroxytetrahydrobiopterin dehydratase: M0C34_15630.
* 7,8-Dihydrobiopterin => Tetrahydrobiopterin. Tetrahydrobiopterin + NADP+ <=> 7,8-Dihydrobiopterin + NADPH + H+ (R11765, EC 1.5.1.3). Catalysed by dihydrofolate reductase: folA.
* Molybdoenzyme molybdenum cofactor => Guanylyl molybdenum cofactor. Molybdoenzyme molybdenum cofactor + GTP <=> Guanylyl molybdenum cofactor + Diphosphate (R11581, EC 2.7.7.77). Catalysed by molybdenum cofactor guanylyltransferase: M0C34_09170.
* Chorismate => 4-Amino-4-deoxychorismate. Chorismate + L-Glutamine <=> 4-Amino-4-deoxychorismate + L-Glutamate (R01716, EC 2.6.1.85). Catalysed by para-aminobenzoate synthetase component II: M0C34_02485; para-aminobenzoate synthetase component I: pabB (M0C34_10955).
* 4-Amino-4-deoxychorismate => 4-Aminobenzoate. 4-Amino-4-deoxychorismate <=> 4-Aminobenzoate + Pyruvate (R05553, EC 4.1.3.38). Catalysed by 4-amino-4-deoxychorismate lyase: pabC (M0C34_10190).
* THF-polyglutamate <=> THF-polyglutamate. ATP + THF-polyglutamate(n) + L-Glutamate <=> ADP + Orthophosphate + THF-polyglutamate(n+1) (R04241, EC 6.3.2.17). Catalysed by dihydrofolate synthase / folylpolyglutamate synthase: folC.

Name of this pathway: Folate biosynthesis - Agarivorans sediminis
KEGG pathway agz00790
Class: Metabolism > Metabolism of cofactors and vitamins

Modules complete in this genome:
* Tetrahydrofolate biosynthesis, GTP => THF (M00126)
* Molybdenum cofactor biosynthesis, GTP => molybdenum cofactor (M00880)
